L-proline degradation into L-glutamate in Pandoraea anapnoica

Class: Amino-acid degradation. Proteins placed by automatic annotation (unreviewed entries).

Sub-pathway: L-glutamate from L-proline
Step 2 of 2: L-glutamate gamma-semialdehyde dehydrogenase (EC 1.2.1.88); proline dehydrogenase (EC 1.5.5.2). Genes: putA (PAN31117_02128, A0A5E5A1M1)
  L-glutamate 5-semialdehyde + NAD(+) + H2O = L-glutamate + NADH + 2 H(+) [RHEA:30235]
  L-proline + a quinone = (S)-1-pyrroline-5-carboxylate + a quinol + H(+) [RHEA:23784]
